Pathway: Mycolic acid biosynthesis - Archangium gephyra
KEGG pathway age00074
Organism: Archangium gephyra (Prokaryotes > Bacteria > Myxococcota > Archangium)
The steps and any description are KEGG's general ones. This genome's genes are matched to them by orthology.
Class: Metabolism > Lipid metabolism

Mycolic acids are alpha-alkyl, beta-hydroxy long-chain fatty acids, which are essential components of the cell walls of mycobacteria and related bacteria such as Nocardia and Rhodococcus. The structures of mycolic acids are composed of a meromycolic chain and an alpha-branch. Functional groups and carbon chain lengths vary depending on the genus, species and strain levels of bacteria. Corynebacteria also synthesize mycolic acids, called corynomycolic acids, which are shorter and less modified than mycobacterial mycolic acids. In mycobacteria, the biosynthetic pathway starts with de novo synthesis and elongation of fatty acids by FAS I and FAS II, respectively. FAS II products undergo further elongation, desaturation and modification to produce meromycolic acids, while carboxylation of very-long-chain acyl-CoA further elongated by FAS I yields carboxyacyl-CoA (alpha-branch). Mycolic beta-ketoester formed by condensation of the activated meromycolic chain and the carboxylated acyl chain, upon reduction, leads to the mature mycolate, TMM (trehalose monomycolate). Mycolyltransferase (Ag85) then catalyzes the transfer of a mycolate from TMM to the cell wall arabinogalactan and to other TMMs to form mAGP and TDM (trehalose dimycolate), respectively.

Reactions:
- Malonyl-CoA + Acyl-carrier protein => Malonyl-[acyl-carrier protein]. Malonyl-CoA + Acyl-carrier protein <=> CoA + Malonyl-[acyl-carrier protein] (R01626, EC 2.3.1.39). Catalysed by [acyl-carrier-protein] S-malonyltransferase: AA314_04143.
- Long-chain trans-2-enoyl-[acyl-carrier protein] => Long-chain acyl-[acyl-carrier protein]. Long-chain acyl-[acyl-carrier protein] + NAD+ <=> Long-chain trans-2-enoyl-[acyl-carrier protein] + NADH + H+ (R13261, EC 1.3.1.118). Catalysed by meromycolic acid enoyl-[acyl-carrier protein] reductase: AA314_08712.
- Very-long-chain trans-2-enoyl-[acyl-carrier protein] => Very-long-chain acyl-[acyl-carrier protein]. Very-long-chain acyl-[acyl-carrier protein] + NAD+ <=> Very-long-chain trans-2-enoyl-[acyl-carrier protein] + NADH + H+ (R13265, EC 1.3.1.118). Catalysed by meromycolic acid enoyl-[acyl-carrier protein] reductase: AA314_08712.
- Ultra-long-chain mono-unsaturated trans-2-enoyl-[acyl-carrier protein] => Ultra-long-chain mono-unsaturated acyl-[acyl-carrier protein]. Ultra-long-chain mono-unsaturated acyl-[acyl-carrier protein] + NAD+ <=> Ultra-long-chain mono-unsaturated trans-2-enoyl-[acyl-carrier protein] + NADH + H+ (R13269, EC 1.3.1.118). Catalysed by meromycolic acid enoyl-[acyl-carrier protein] reductase: AA314_08712.
- Ultra-long-chain di-unsaturated trans-2-enoyl-[acyl-carrier protein] => Ultra-long-chain di-unsaturated acyl-[acyl-carrier protein]. Ultra-long-chain di-unsaturated acyl-[acyl-carrier protein] + NAD+ <=> Ultra-long-chain di-unsaturated trans-2-enoyl-[acyl-carrier protein] + NADH + H+ (R13273, EC 1.3.1.118). Catalysed by meromycolic acid enoyl-[acyl-carrier protein] reductase: AA314_08712.
- Apo-[acyl-carrier protein] => Acyl-carrier protein. CoA + Apo-[acyl-carrier protein] <=> Adenosine 3',5'-bisphosphate + Acyl-carrier protein (R01625, EC 2.7.8.7). Catalysed by holo-[acyl-carrier protein] synthase: AA314_04621.

Other genes on the map:
- AA314_04145: Acyl carrier protein [K02078]
- AA314_08466: coronafacic acid synthetase, acyl carrier protein component [K02078]
- AA314_09318: Acyl carrier protein [K02078]
